# External stimuli response > pathogen > pattern-triggered immunity (PTI) network > bacterial elicitor response > FLS2-BAK1 flagellin receptor complex

Organism: Chenopodium quinoa
Source: MapMan bin assignment (PLAZA 5.0)

External stimuli response > pathogen > pattern-triggered immunity (PTI) network > bacterial elicitor response > FLS2-BAK1 flagellin receptor complex > flagellin receptor protein kinase component (FLS2) (3):
- LOC110690414 (LRR receptor-like serine/threonine-protein kinase FLS2)
- AUR62030252
- LOC110728612 (LRR receptor-like serine/threonine-protein kinase FLS2)

External stimuli response > pathogen > pattern-triggered immunity (PTI) network > bacterial elicitor response > FLS2-BAK1 flagellin receptor complex > co-receptor kinase component (BAK1) (5):
LOC110688695 LOC110696466 AUR62035433 AUR62035434 LOC110682814

External stimuli response > pathogen > pattern-triggered immunity (PTI) network > bacterial elicitor response > FLS2-BAK1 flagellin receptor complex > dynamically associated protein kinase (BIK1) (5):
LOC110684054, LOC110688414, LOC110706229, LOC110706230, LOC110735289

Identifier: 26.9.1.1.1
Parent bin: External stimuli response > pathogen > pattern-triggered immunity (PTI) network > bacterial elicitor response
Child terms with annotated genes: External stimuli response > pathogen > pattern-triggered immunity (PTI) network > bacterial elicitor response > FLS2-BAK1 flagellin receptor complex > flagellin receptor protein kinase component (FLS2) (3); External stimuli response > pathogen > pattern-triggered immunity (PTI) network > bacterial elicitor response > FLS2-BAK1 flagellin receptor complex > co-receptor kinase component (BAK1) (5); External stimuli response > pathogen > pattern-triggered immunity (PTI) network > bacterial elicitor response > FLS2-BAK1 flagellin receptor complex > dynamically associated protein kinase (BIK1) (5)
